Clusters of the STRING functional association network
Organism: Vigna angularis
Each line gives the genes, then the name.

A0A0L9T3U1, A0A0L9T7Q7, A0A0L9T8N0, A0A0L9TCG8, A0A0L9TEQ5, A0A0L9TQ18, A0A0L9TQB7, A0A0L9TUX7, A0A0L9TW17, A0A0L9TX57, A0A0L9U136, A0A0L9U4H8, A0A0L9UQ21, A0A0L9USL7, A0A0L9V5V4, A0A0L9V631, A0A0L9VFX8, A0A0L9VIN3, A0A0L9VL58, A0A0L9VNP0, A0A0L9VRJ8, A0A0L9VS65 -> Mostly uncharacterized, incl. Transcription factor SAC51-like, and Plant calmodulin-binding domain
A0A0L9T3U1, A0A0L9T7Q7, A0A0L9TCG8, A0A0L9TEQ5, A0A0L9TUX7, A0A0L9TX57, A0A0L9U136, A0A0L9USL7, A0A0L9V5V4, A0A0L9VIN3, A0A0L9VNP0, A0A0L9VRJ8 -> Mostly uncharacterized, incl. Transcription factor SAC51-like, and Protein PHYTOCHROME KINASE SUBSTRATE
A0A0L9T7Q7, A0A0L9TEQ5, A0A0L9TUX7, A0A0L9TX57, A0A0L9V5V4, A0A0L9VNP0, A0A0L9VRJ8 -> Mixed, incl. Transcription factor SAC51-like, and Plant calmodulin-binding domain
A0A0L9TGE2, A0A0L9TGX8, A0A0L9TM97, A0A0L9UBU0, A0A0L9UQV9, A0A0L9UTB1, A0A0L9V1C1, A0A0L9V469, A0A0L9V8K6, A0A0L9VAV7 -> Mixed, incl. snoRNA splicing, and Cyclophilin-type peptidyl-prolyl cis-trans isomerase, cyclophilin A-like
A0A0L9T3U1, A0A0L9TCG8, A0A0L9U136, A0A0L9USL7, A0A0L9VIN3 -> Mixed, incl. Protein PHYTOCHROME KINASE SUBSTRATE, and Fantastic Four domain
A0A0L9TGE2, A0A0L9TM97, A0A0L9UTB1, A0A0L9V1C1, A0A0L9VAV7 -> Mixed, incl. snoRNA splicing, and Cyclophilin-type peptidyl-prolyl cis-trans isomerase, cyclophilin A-like
A0A0L9T8N0, A0A0L9TQ18, A0A0L9U4H8, A0A0L9UQ21, A0A0L9VFX8, A0A0L9VL58 -> Mixed, incl. Agenet-like domain, and Transcription factor SAC51-like
A0A0L9TN76, A0A0L9TNV4, A0A0L9TRA2, A0A0L9TZ62, A0A0L9U8F0, A0A0L9URB1, A0A0L9URU5, A0A0L9UYF8, A0A0L9VCI4, A0A0L9VL48 -> Mixed, incl. Mis12 protein, and DUF3741-associated sequence motif
A0A0L9TNV4, A0A0L9TRA2, A0A0L9TZ62, A0A0L9URU5, A0A0L9VL48 -> Mixed, incl. Mis12 protein, and Protein of unknown function DUF688
A0A0L9T486, A0A0L9T8Q3, A0A0L9U8K6, A0A0L9UXU7, A0A0L9VT63 -> Mixed, incl. RNA-directed DNA polymerase activity, and E3 ubiquitin-protein ligase MBR1/2-like
A0A0L9TNA4, A0A0L9TT41, A0A0L9TXX2, A0A0L9TYL5, A0A0L9VGT1, A0A0L9VTQ7 -> Mixed, incl. Alcohol dehydrogenase transcription factor Myb/SANT-like, and Protein of unknown function (DUF1645)
A0A0L9T9S0, A0A0L9THA0, A0A0L9TSW3, A0A0L9TTG0, A0A0L9TV41, A0A0L9TXV2, A0A0L9U348, A0A0L9U3J3, A0A0L9U838, A0A0L9UA93, A0A0L9UB36, A0A0L9UGN0, A0A0L9V7G2, A0A0L9V885, A0A0L9V965, A0A0L9VEG0, A0A0L9VNN6 -> Mixed, incl. Domain Homologous to E6-AP Carboxyl Terminus with, and Defense response to Gram-negative bacterium
A0A0L9THA0, A0A0L9TTG0, A0A0L9TV41, A0A0L9TXV2, A0A0L9U838, A0A0L9V7G2, A0A0L9VNN6 -> Mixed, incl. Negative regulation of protein catabolic process, and Plant lipid transfer protein / seed storage protein / trypsin-alpha amylase inhibitor domain family
A0A0L9U348, A0A0L9U3J3, A0A0L9UA93, A0A0L9UB36, A0A0L9UGN0, A0A0L9V885, A0A0L9V965 -> Mixed, incl. Cryptochrome C-terminal, and Defense response to Gram-negative bacterium
A0A0L9T6N4, A0A0L9TJZ9, A0A0L9TNN2, A0A0L9TP62, A0A0L9TSR8, A0A0L9TT91, A0A0L9TTX7, A0A0L9TVL3, A0A0L9TVU1, A0A0L9U8G5, A0A0L9UBQ0, A0A0L9UKB7, A0A0L9ULT9, A0A0L9UMX0, A0A0L9UX41, A0A0L9VEG6, A0A0L9VIW1, A0A0L9VQ62, A0A0L9VT47 -> Mixed, incl. Neurochondrin, and TAF RNA Polymerase I subunit A
A0A0L9TNN2, A0A0L9TP62, A0A0L9TTX7, A0A0L9TVL3, A0A0L9TVU1, A0A0L9U8G5, A0A0L9UBQ0, A0A0L9UKB7, A0A0L9ULT9, A0A0L9UMX0, A0A0L9VEG6, A0A0L9VIW1 -> Mixed, incl. Neurochondrin, and TAF RNA Polymerase I subunit A
A0A0L9TNN2, A0A0L9TP62, A0A0L9TTX7, A0A0L9U8G5, A0A0L9VEG6 -> Mixed, incl. Neurochondrin, and TAF RNA Polymerase I subunit A
A0A0L9TVL3, A0A0L9TVU1, A0A0L9UKB7, A0A0L9ULT9, A0A0L9UMX0 -> LETM1/MDM38-like, and TAF RNA Polymerase I subunit A
A0A0L9T697, A0A0L9TLM9, A0A0L9U3H6, A0A0L9U938, A0A0L9ULV1, A0A0L9USH9, A0A0L9UZH6, A0A0L9UZI8, A0A0L9V2H6, A0A0L9VPE4 -> Mixed, incl. Threonine-type endopeptidase activity, and Protein of unknown function DUF3537
A0A0L9T697, A0A0L9TLM9, A0A0L9U938, A0A0L9ULV1, A0A0L9UZI8 -> Mixed, incl. Protein of unknown function DUF3537, and E3 ligase, CCCH-type zinc finger
A0A0L9T7V7, A0A0L9T7Y5, A0A0L9TCV5, A0A0L9THD5, A0A0L9TJF4, A0A0L9TJN0, A0A0L9TKA9, A0A0L9TQG2, A0A0L9TRG3, A0A0L9TSD5, A0A0L9U195, A0A0L9U8T7, A0A0L9UBG6, A0A0L9UGT7, A0A0L9UMF1, A0A0L9UNH5, A0A0L9UR34, A0A0L9USL9, A0A0L9UVV2, A0A0L9V1B9, A0A0L9V9E7, A0A0L9VB47, A0A0L9VDQ4, A0A0L9VK29, A0A0L9VMY5, A0A0L9VPD2, A0A0L9VUR6, A0A0L9VUX6, A0A0L9VUY0 -> Mostly uncharacterized, incl. DVL family, and Response to redox state
A0A0L9T7V7, A0A0L9T7Y5, A0A0L9THD5, A0A0L9TJF4, A0A0L9TKA9, A0A0L9TSD5, A0A0L9U8T7, A0A0L9UGT7, A0A0L9UMF1, A0A0L9UNH5, A0A0L9V1B9, A0A0L9V9E7, A0A0L9VDQ4, A0A0L9VK29, A0A0L9VMY5, A0A0L9VPD2, A0A0L9VUR6, A0A0L9VUX6, A0A0L9VUY0 -> Mixed, incl. DVL family, and Response to redox state
A0A0L9T7V7, A0A0L9T7Y5, A0A0L9THD5, A0A0L9U8T7, A0A0L9UGT7, A0A0L9UNH5, A0A0L9V1B9, A0A0L9V9E7, A0A0L9VDQ4, A0A0L9VMY5, A0A0L9VPD2, A0A0L9VUX6, A0A0L9VUY0 -> Mixed, incl. DVL family, and Intron splicing facilitator CRS1/CFM2/CFM3
A0A0L9T7V7, A0A0L9THD5, A0A0L9U8T7, A0A0L9UGT7, A0A0L9V1B9 -> Mixed, incl. DVL family, and F-box-like
A0A0L9UNH5, A0A0L9V9E7, A0A0L9VDQ4, A0A0L9VMY5, A0A0L9VUX6, A0A0L9VUY0 -> Mixed, incl. DVL family, and Mitochondrial termination factor repeats
A0A0L9TCV5, A0A0L9TJN0, A0A0L9TQG2, A0A0L9U195, A0A0L9UR34, A0A0L9USL9, A0A0L9VB47 -> Mixed, incl. Photosystem I reaction centre subunit N, chloroplastic, and Recognition of pollen
A0A0L9T9A1, A0A0L9TJR0, A0A0L9TNC2, A0A0L9TRM9, A0A0L9U0Y6, A0A0L9UA05, A0A0L9UAD2, A0A0L9UAF4, A0A0L9UCB6, A0A0L9UH35, A0A0L9UNL5, A0A0L9UPE3, A0A0L9UQC5, A0A0L9UVD2, A0A0L9UYP5, A0A0L9V1R9, A0A0L9VC72, A0A0L9VPM5, A0A0L9VQD8 -> Mostly uncharacterized, incl. Domain of unknown function (DUF4535), and Complex1_LYR-like
A0A0L9T9A1, A0A0L9TJR0, A0A0L9TNC2, A0A0L9TRM9, A0A0L9U0Y6, A0A0L9UAD2, A0A0L9UAF4, A0A0L9UH35, A0A0L9UNL5, A0A0L9UVD2, A0A0L9UYP5, A0A0L9V1R9, A0A0L9VQD8 -> Mostly uncharacterized, incl. Complex1_LYR-like, and tRNA dihydrouridine synthesis
A0A0L9T9A1, A0A0L9TRM9, A0A0L9UH35, A0A0L9UYP5, A0A0L9VQD8 -> Mixed, incl. Translation initiation factor IF2/IF5, zinc-binding, and Calponin homology domain
A0A0L9UA05, A0A0L9UCB6, A0A0L9UPE3, A0A0L9UQC5, A0A0L9VC72, A0A0L9VPM5 -> Mixed, incl. Domain of unknown function (DUF4535), and Negative regulation of unidimensional cell growth
A0A0L9T4Q6, A0A0L9T5E8, A0A0L9T8B4, A0A0L9T9C6, A0A0L9TFD3, A0A0L9TH30, A0A0L9TIU4, A0A0L9TMM1, A0A0L9TRF6, A0A0L9TUN7, A0A0L9TXS7, A0A0L9TXY8, A0A0L9TYS0, A0A0L9TZM9, A0A0L9U0Q9, A0A0L9U272, A0A0L9U9V9, A0A0L9UGN2, A0A0L9UHV7, A0A0L9UN21, A0A0L9UTU7, A0A0L9V367, A0A0L9V7I1, A0A0L9VCR2, A0A0L9VD42 -> Mixed, incl. Cyclophilin-like domain superfamily, and XAP5 protein
A0A0L9TKK3, A0A0L9TP74, A0A0L9UN35, A0A0L9USF3, A0A0L9UUX0 -> Mixed, incl. rDNA binding, and AT-hook motif nuclear-localized protein
A0A0L9TAF5, A0A0L9TDH6, A0A0L9TEE7, A0A0L9TEN3, A0A0L9TQT1, A0A0L9TYF4, A0A0L9U0Y7, A0A0L9U7Y5, A0A0L9U991, A0A0L9USL8, A0A0L9UU52, A0A0L9V7J3, A0A0L9V8C8, A0A0L9VTP4, A0A0L9VU30 -> Mixed, incl. B3 domain-containing protein At2g31720-like, and Tissue homeostasis
A0A0L9TAF5, A0A0L9TEN3, A0A0L9U7Y5, A0A0L9USL8, A0A0L9VU30 -> Mixed, incl. NusG-like, N-terminal, and DC1
A0A0L9T4Q6, A0A0L9T5E8, A0A0L9TFD3, A0A0L9TH30, A0A0L9TMM1, A0A0L9TRF6, A0A0L9TUN7, A0A0L9TYS0, A0A0L9TZM9, A0A0L9UHV7, A0A0L9UN21, A0A0L9UTU7, A0A0L9V367, A0A0L9VCR2 -> Mixed, incl. Cyclophilin-like domain superfamily, and Saf4/Yju2 protein
A0A0L9TDH6, A0A0L9TQT1, A0A0L9TYF4, A0A0L9U991, A0A0L9V7J3 -> Mixed, incl. Tissue homeostasis, and Protein of unknown function DUF3755
A0A0L9TAH2, A0A0L9TF64, A0A0L9THR2, A0A0L9TRH7, A0A0L9TUS9, A0A0L9TX90, A0A0L9TZV1, A0A0L9U1Q1, A0A0L9U3Q7, A0A0L9U4V1, A0A0L9UIG4, A0A0L9UJ22, A0A0L9UQF7, A0A0L9USJ6, A0A0L9UXB0, A0A0L9VJ01, A0A0L9VNW0 -> Mixed, incl. Solute:sodium symporter activity, and Gdt1 family
A0A0L9TAH2, A0A0L9TUS9, A0A0L9TZV1, A0A0L9U3Q7, A0A0L9U4V1, A0A0L9UIG4, A0A0L9UJ22, A0A0L9UQF7, A0A0L9UXB0, A0A0L9VNW0 -> Mixed, incl. Solute:sodium symporter activity, and BLOC complex
A0A0L9TMM1, A0A0L9TRF6, A0A0L9TUN7, A0A0L9TZM9, A0A0L9V367 -> Mixed, incl. Saf4/Yju2 protein, and pre-miRNA binding
A0A0L9TZV1, A0A0L9UIG4, A0A0L9UQF7, A0A0L9UXB0, A0A0L9VNW0 -> BLOC complex, and BLOC-1-related complex subunit 8
